Organism: Beta vulgaris
Source: MapMan bin assignment (PLAZA 5.0)

Genes assigned to this bin (1):
- EL10Ac6g14562

MapMan bin: Protein translocation > nucleus > nucleocytoplasmic transport > cargo receptor activities > import karyopherin (IMB5)
Identifier: 23.5.1.2.6
Parent bin: Protein translocation > nucleus > nucleocytoplasmic transport > cargo receptor activities
